MapMan bin: Chromatin organisation > nucleosome remodeling > ISWI chromatin remodeling complexes > ISWI-CRA complex > component ARID5
Species: Arabidopsis thaliana
Database: MapMan bin assignment (PLAZA 5.0)
Identifier: 12.4.2.3.2
Parent bin: Chromatin organisation > nucleosome remodeling > ISWI chromatin remodeling complexes > ISWI-CRA complex

Genes assigned to this bin (1):
- AT3G43240 (ARID/BRIGHT DNA-binding domain-containing protein)
